Gut microbiome atlas model msp_0061: Cysteine and methionine metabolism
Organism: Bacteroides congonensis (metagenomic species pangenome msp_0061)
21 reactions.
The model file names no subsystems; reactions are grouped by the subsystem or pathway that their identifiers have in BiGG, VMH, KEGG or MetaCyc, so a group may be only a fragment of its pathway.

1. serine O-acetyltransferase (rxn00423), EC 2.3.1.30
   Acetyl-CoA + L-Serine → CoA + O-Acetyl-L-serine  (cytosol)

2. O3-Acetyl-L-serine acetate-lyase (adding hydrogen sulfide) (rxn00649), EC 2.5.1.47, 2.5.1.65, 4.2.99.8
   H2S + O-Acetyl-L-serine → Acetate + H+ + L-Cysteine  (cytosol)

3. L-Cysteine L-homocysteine-lyase (deaminating) (rxn00566), EC 4.1.99.1, 4.4.1.1, 4.4.1.8
   H2O + L-Cysteine → NH3 + Pyruvate + H2S  (cytosol)

4. L-Cystine Lysteine-lyase (deaminating) (rxn01735), EC 4.4.1.1, 4.4.1.8
   H2O + L-Cystine ⇌ NH3 + Pyruvate + Thiocysteine  (cytosol)

5. O-Acetyl-L-homoserine acetate-lyase (adding methanethiol) (rxn00952), EC 2.5.1.49, 4.2.99.8, 4.2.99.10
   H2S + O-Acetyl-L-homoserine → Acetate + H+ + Homocysteine  (cytosol)

6. S-Adenosyl-L-homocysteine hydrolase (rxn00141), EC 3.3.1.1
   Adenosine + Homocysteine → H2O + S-Adenosyl-homocysteine  (cytosol)

7. S-Adenosyl-L-homocysteine homocysteinylribohydrolase (rxn00143), EC 3.2.2.9
   H2O + S-Adenosyl-homocysteine ⇌ Adenine + S-Ribosylhomocysteine  (cytosol)

8. Methylthioadenosine methylthioribohydrolase (rxn01021), EC 3.2.2.16, 3.2.2.9
   H2O + 5-Methylthioadenosine ⇌ Adenine + 5-Methylthio-D-ribose  (cytosol)

9. S-Adenosyl-L-methionine:L-homocysteine S-methyltransferase (rxn00452), EC 2.1.1.10
   S-Adenosyl-L-methionine + Homocysteine → S-Adenosyl-homocysteine + L-Methionine + H+  (cytosol)

10. ATP:L-methione S-adenosyltransferase (rxn00126), EC 2.5.1.6
   H2O + ATP + L-Methionine ⇌ Phosphate + PPi + S-Adenosyl-L-methionine  (cytosol)

11. S-Adenosyl-L-methionine:DNA (cytosine-5-)-methyltransferase (rxn06799), EC 2.1.1.37
   S-Adenosyl-L-methionine + DNA cytosine → S-Adenosyl-homocysteine + H+ + DNA 5-methylcytosine  (cytosol)

12. 5-Methyltetrahydrofolate:L-homocysteine S-methyltransferase (rxn00693), EC 2.1.1.13, 2.1.1.14
   5-Methyltetrahydrofolate + Homocysteine → L-Methionine + Tetrahydrofolate  (cytosol)

13. L-Cysteine:2-oxoglutarate aminotransferase (rxn00647), EC 2.6.1.3, 2.6.1.1
   2-Oxoglutarate + L-Cysteine ⇌ L-Glutamate + Mercaptopyruvate  (cytosol)

14. L-Cysteate:2-oxoglutarate aminotransferase (rxn01757), EC 2.6.1.1
   2-Oxoglutarate + L-Cysteate ⇌ L-Glutamate + 3-Sulfopyruvate  (cytosol)

15. 3-Sulfino-L-alanine:2-oxoglutarate aminotransferase (rxn01906), EC 2.6.1.1
   L-Glutamate + 3-Sulfinopyruvate → 2-Oxoglutarate + 3-Sulfinoalanine  (cytosol)

16. 3-Sulfino-L-alanine 4-carboxy-lyase (rxn00624), EC 4.1.1.12
   H+ + 3-Sulfinoalanine ⇌ L-Alanine + Sulfur dioxide  (cytosol)

17. L-Serine hydro-lyase (deaminating) (rxn00426), EC 4.3.1.17
   L-Serine ⇌ H2O + Dehydroalanine  (cytosol)

18. Acetyl-CoA:L-homoserine O-acetyltransferase (rxn01303), EC 2.3.1.31
   Acetyl-CoA + L-Homoserine → CoA + O-Acetyl-L-homoserine  (cytosol)

19. O-Acetyl-L-homoserine acetate-lyase (adding methanethiol) (rxn06078), EC 2.5.1.49
   H2S2O3 + O-Acetyl-L-homoserine + trdrd → Acetate + Sulfite + Homocysteine + trdox  (cytosol)

20. Succinyl-CoA:L-homoserine O-succinyltransferase (rxn01304), EC 2.3.1.46
   Succinyl-CoA + L-Homoserine → CoA + O-Succinyl-L-homoserine  (cytosol)

21. L-methionine:oxidized-thioredoxin S-oxidoreductase (rxn06077), EC 1.8.4.13, 1.8.4.14
   L-Methionine S-oxide + trdrd → H2O + L-Methionine + trdox  (cytosol)